A KEGG organism pathway
Organism: Staphylococcus schweitzeri (Prokaryotes > Bacteria > Bacilli > Staphylococcus)
Derived from the reference map by orthology, which does not show that the pathway is active here.

[Reactions]
* L-Asparagine => L-Aspartate. L-Asparagine + H2O <=> L-Aspartate + Ammonia (R00485, EC 3.5.1.1). Catalysed by L-asparaginase: ansA (NCTC13712_01468).
* 3-Cyano-L-alanine => gamma-Glutamyl-beta-cyanoalanine. 3-Cyano-L-alanine + L-Glutamate <=> gamma-Glutamyl-beta-cyanoalanine + H2O (R03970, EC 2.3.2.2). Catalysed by gamma-glutamyltranspeptidase / glutathione hydrolase: ggt (NCTC13712_00156).
* 3-Aminopropiononitrile => gamma-Glutamyl-beta-aminopropiononitrile. 3-Aminopropiononitrile + L-Glutamate <=> gamma-Glutamyl-beta-aminopropiononitrile + H2O (R03971, EC 2.3.2.2). Catalysed by gamma-glutamyltranspeptidase / glutathione hydrolase: ggt.
* Glycine <=> L-Serine. 5,10-Methylenetetrahydrofolate + Glycine + H2O <=> Tetrahydrofolate + L-Serine (R00945, EC 2.1.2.1). Catalysed by glycine hydroxymethyltransferase: glyA (NCTC13712_02054).

[Compounds on the reference map, across all species]
Ammonia; Glycine; L-Aspartate; L-Serine; L-Phenylalanine; L-Tyrosine; L-Cysteine; L-Asparagine; L-Valine; Glutamate; L-Isoleucine; Formamide; Mandelonitrile; Prunasin; Hydrogen cyanide; Alanine; Linamarin; 3-Cyano-L-alanine; Acetone cyanohydrin; N-Hydroxy-L-tyrosine; (E)-2-Methylpropanal oxime; (S)-4-Hydroxymandelonitrile; (E)-4-Hydroxyphenylacetaldoxime; Dhurrin; 3-Aminopropiononitrile; gamma-Glutamyl-beta-cyanoalanine; alpha-Aminopropiononitrile; gamma-Amino-gamma-cyanobutanoate; gamma-Glutamyl-beta-aminopropiononitrile; Amygdalin; Lotaustralin; N,N-Dihydroxy-L-tyrosine; Phenylacetonitrile; (Z)-Phenylacetaldehyde oxime; (2R)-2-Hydroxy-2-methylbutanenitrile; (E)-2-Methylbutanal oxime; N-Hydroxy-L-phenylalanine; (E)-Phenylacetaldoxime; N,N-Dihydroxy-L-phenylalanine; N-Hydroxy-L-isoleucine; N,N-Dihydroxy-L-isoleucine; (Z)-2-Methylbutanal oxime; N-Hydroxy-L-valine; N,N-Dihydroxy-L-valine; (Z)-2-Methylpropanal oxime

This pathway is Cyanoamino acid metabolism - Staphylococcus schweitzeri.
KEGG pathway ssh00460
Class: Metabolism > Metabolism of other amino acids

[Related pathways]
* Alanine, aspartate and glutamate metabolism; Glycine, serine and threonine metabolism; Cysteine and methionine metabolism; Valine, leucine and isoleucine biosynthesis; Tyrosine metabolism; Phenylalanine metabolism; beta-Alanine metabolism; Selenocompound metabolism; D-Amino acid metabolism; Glutathione metabolism; Nitrogen metabolism
